Pathway: O-Antigen nucleotide sugar biosynthesis - Blautia massiliensis
KEGG pathway bmas00541
Organism: Blautia massiliensis (Prokaryotes > Bacteria > Clostridia > Blautia)
Genes are placed on KEGG's reference pathway by orthology. The organism may not use every step.
Class: Metabolism > Glycan biosynthesis and metabolism

[dTDP-L-Rha biosynthesis, Glc-1P => dTDP-L-Rha (module M00793, complete in this genome)]
1) D-Glucose 1-phosphate => dTDP-glucose. dTTP + D-Glucose 1-phosphate <=> Diphosphate + dTDP-glucose (R02328, EC 2.7.7.24). Catalysed by glucose-1-phosphate thymidylyltransferase: rfbA (LK422_04960).
2) dTDP-glucose => dTDP-4-oxo-6-deoxy-D-glucose. dTDP-glucose <=> dTDP-4-oxo-6-deoxy-D-glucose + H2O (R06513, EC 4.2.1.46). Catalysed by dTDP-glucose 4,6-dehydratase: rfbB (LK422_04955).
3) dTDP-4-oxo-6-deoxy-D-glucose <=> dTDP-4-dehydro-beta-L-rhamnose (R06514, EC 5.1.3.13). Catalysed by dTDP-4-dehydrorhamnose 3,5-epimerase: rfbC (LK422_03060), rfbC (LK422_03525), rfbC (LK422_04890).
4) dTDP-4-dehydro-beta-L-rhamnose => dTDP-L-rhamnose. dTDP-L-rhamnose + NADP+ <=> dTDP-4-dehydro-beta-L-rhamnose + NADPH + H+ (R02777, EC 1.1.1.133). Catalysed by dTDP-4-dehydrorhamnose reductase: rfbD (LK422_04950), rfbD (LK422_13130).

[GDP-DDmanHep biosynthesis, sedoheptulose-7P => GDP-DDmanHep (module M01028, partly present)]
1) Sedoheptulose 7-phosphate <=> D-glycero-alpha-D-manno-Heptose 7-phosphate (R09769, EC 5.3.1.28). Catalysed by D-sedoheptulose 7-phosphate isomerase: LK422_09245.
2) D-glycero-alpha-D-manno-Heptose 7-phosphate => D-glycero-alpha-D-manno-Heptose 1,7-bisphosphate. D-glycero-alpha-D-manno-Heptose 7-phosphate + ATP <=> D-glycero-alpha-D-manno-Heptose 1,7-bisphosphate + ADP (R09770, EC 2.7.1.168). Catalysed by D-glycero-alpha-D-manno-heptose-7-phosphate kinase: LK422_09255.
3) D-glycero-alpha-D-manno-Heptose 1,7-bisphosphate => D-glycero-alpha-D-manno-Heptose 1-phosphate. Reaction R09771. No gene is listed for this step.
4) D-glycero-alpha-D-manno-Heptose 1-phosphate => GDP-D-glycero-alpha-D-manno-heptose. Reaction R09772. No gene is listed for this step.

[CDP-Abe biosynthesis, Glc-1P => CDP-Abe (module M01030, partly present)]
1) D-Glucose 1-phosphate <=> CDP-glucose. CTP + D-Glucose 1-phosphate <=> Diphosphate + CDP-glucose (R00956, EC 2.7.7.33). Catalysed by glucose-1-phosphate cytidylyltransferase: rfbF (LK422_03510).
2) CDP-glucose => CDP-4-dehydro-6-deoxy-D-glucose. CDP-glucose <=> CDP-4-dehydro-6-deoxy-D-glucose + H2O (R02426, EC 4.2.1.45). Catalysed by CDP-glucose 4,6-dehydratase: rfbG (LK422_03515).
3) CDP-4-dehydro-6-deoxy-D-glucose => CDP-4-dehydro-3,6-dideoxy-D-glucose. Reaction R03391 or R03392. No gene is listed for this step.
4) CDP-4-dehydro-3,6-dideoxy-D-glucose => CDP-abequose. Reaction R08711. No gene is listed for this step.

[Further reactions]
* UDP-glucose => UDP-glucuronate. UDP-glucose + H2O + 2 NAD+ <=> UDP-glucuronate + 2 NADH + 2 H+ (R00286, EC 1.1.1.22). Catalysed by UDPglucose 6-dehydrogenase: LK422_04895.
* Sedoheptulose 7-phosphate <=> D-glycero-beta-D-manno-Heptose 7-phosphate (R05645, EC 5.3.1.28). Catalysed by D-sedoheptulose 7-phosphate isomerase: LK422_09245.
* dTDP-4-oxo-6-deoxy-D-glucose => dTDP-4-amino-4,6-dideoxy-D-galactose. dTDP-4-amino-4,6-dideoxy-D-galactose + 2-Oxoglutarate <=> dTDP-4-oxo-6-deoxy-D-glucose + L-Glutamate (R04438, EC 2.6.1.59). Catalysed by dTDP-4-amino-4,6-dideoxygalactose transaminase: rffA (LK422_03050).

[Modules complete in this genome]
* dTDP-L-Rha biosynthesis, Glc-1P => dTDP-L-Rha (M00793)
